Integrated stress response (ISR) signaling pathway - Streptomyces gobiensis
KEGG pathway sgob04156
Organism: Streptomyces gobiensis (Prokaryotes > Bacteria > Actinomycetota > Streptomyces)
Genes are placed on KEGG's reference pathway by orthology. The organism may not use every step.
Class: Cellular Processes > Cell growth and death

[Genes]
  test1122_05935: tRNA-Ile [K14230]
  test1122_12470: tRNA-Met [K14230]
  test1122_16125: tRNA-Met [K14230]
  test1122_18575: tRNA-Met [K14230]
  test1122_18585: tRNA-Met [K14230]
  dnaK (test1122_01465): molecular chaperone DnaK [K04043]
  dnaK (test1122_13885): molecular chaperone DnaK [K04043]
  groL (test1122_10455): chaperonin GroEL [K04077; EC 5.6.1.7]
  groL (test1122_16540): chaperonin GroEL [K04077; EC 5.6.1.7]
